MapMan bin: Cell cycle > mitosis and meiosis > meiotic recombination > meiotic crossover > RTR Holliday junction dissolution complex
Species: Ostreococcus lucimarinus
Database: MapMan bin assignment (Mercator4 X4, Ensembl Plants 39)
Identifier: 13.3.6.5.3
Parent bin: Cell cycle > mitosis and meiosis > meiotic recombination > meiotic crossover
Child terms with annotated genes: Cell cycle > mitosis and meiosis > meiotic recombination > meiotic crossover > RTR Holliday junction dissolution complex > RecQ4A helicase component (1); Cell cycle > mitosis and meiosis > meiotic recombination > meiotic crossover > RTR Holliday junction dissolution complex > TOP3-alpha topoisomerase component (1)

Cell cycle > mitosis and meiosis > meiotic recombination > meiotic crossover > RTR Holliday junction dissolution complex > RecQ4A helicase component (1):
OSTLU_33966

Cell cycle > mitosis and meiosis > meiotic recombination > meiotic crossover > RTR Holliday junction dissolution complex > TOP3-alpha topoisomerase component (1):
- OSTLU_33842 (predicted protein)
